Amino acid metabolism > biosynthesis > glutamate family > glutamate-derived amino acids
Zea mays, MapMan bin assignment (PLAZA 5.0)

Identifier: 4.1.1.1
Parent bin: Amino acid metabolism > biosynthesis > glutamate family
Child terms with annotated genes: Amino acid metabolism > biosynthesis > glutamate family > glutamate-derived amino acids > ornithine (12); Amino acid metabolism > biosynthesis > glutamate family > glutamate-derived amino acids > arginine (16); Amino acid metabolism > biosynthesis > glutamate family > glutamate-derived amino acids > gamma-aminobutyrate (GABA) (5); Amino acid metabolism > biosynthesis > glutamate family > glutamate-derived amino acids > proline (5)

Amino acid metabolism > biosynthesis > glutamate family > glutamate-derived amino acids > ornithine (12):
LOC100191877, LOC100273023, LOC100283064, LOC100283456, LOC100381519, LOC100383335, LOC103629163, LOC103633364, LOC103635883, Zm00001eb397740, Zm00001eb442250, Zm00001eb442560

Amino acid metabolism > biosynthesis > glutamate family > glutamate-derived amino acids > arginine (16):
- LOC100191977 (argininosuccinate lyase)
- LOC100193467 (uncharacterized LOC100193467)
- LOC100273931 (carbamoyl-phosphate synthase small chain)
- LOC100274106 (argininosuccinate synthase)
- LOC100280306 (uncharacterized LOC100280306)
- LOC100284885 (ornithine carbamoyltransferase)
- LOC103627829 (ornithine carbamoyltransferase, chloroplastic-like)
- LOC103636016 (carbamoyl-phosphate synthase large chain, chloroplastic)
- LOC103639577 (ornithine carbamoyltransferase, chloroplastic-like)
- LOC103651512 (carbamoyl-phosphate synthase large chain, chloroplastic)
- LOC109939402 (ornithine carbamoyltransferase, chloroplastic-like)
- Zm00001eb001310
- Zm00001eb126200
- Zm00001eb216710
- Zm00001eb255250
- Zm00001eb440860

Amino acid metabolism > biosynthesis > glutamate family > glutamate-derived amino acids > gamma-aminobutyrate (GABA) (5):
LOC100191549, LOC100273302, LOC100284394, LOC100284551, LOC100381655

Amino acid metabolism > biosynthesis > glutamate family > glutamate-derived amino acids > proline (5):
LOC103630430 LOC606449 LOC100191445 LOC100280719 LOC778431
